Organism: Citrus sinensis
Source: PlantRegMap
Method: promoter scan with the factor's binding motif, no further support

Genes with the motif in their promoter (268):
orange1.1g000174m.g, orange1.1g001018m.g, orange1.1g001195m.g, orange1.1g001361m.g, orange1.1g001440m.g, orange1.1g001568m.g, orange1.1g001743m.g, orange1.1g001984m.g, orange1.1g002015m.g, orange1.1g002676m.g, orange1.1g002758m.g, orange1.1g003368m.g, orange1.1g003462m.g, orange1.1g003567m.g, orange1.1g003606m.g, orange1.1g003790m.g, orange1.1g004565m.g, orange1.1g004855m.g, orange1.1g005243m.g, orange1.1g005277m.g, orange1.1g005316m.g, orange1.1g005380m.g, orange1.1g005419m.g, orange1.1g005756m.g, orange1.1g005965m.g,
orange1.1g006103m.g, orange1.1g006399m.g, orange1.1g006446m.g, orange1.1g006702m.g, orange1.1g007128m.g, orange1.1g007165m.g, orange1.1g007285m.g, orange1.1g007543m.g, orange1.1g007890m.g, orange1.1g007975m.g, orange1.1g008104m.g, orange1.1g008336m.g, orange1.1g008468m.g, orange1.1g008610m.g, orange1.1g008623m.g, orange1.1g008827m.g, orange1.1g008844m.g, orange1.1g008935m.g, orange1.1g009054m.g, orange1.1g009344m.g, orange1.1g009382m.g, orange1.1g009845m.g, orange1.1g009992m.g, orange1.1g010060m.g, orange1.1g010322m.g,
orange1.1g010336m.g, orange1.1g010639m.g, orange1.1g010670m.g, orange1.1g010855m.g, orange1.1g011817m.g, orange1.1g011961m.g, orange1.1g012016m.g, orange1.1g012027m.g, orange1.1g012534m.g, orange1.1g012716m.g, orange1.1g012907m.g, orange1.1g013023m.g, orange1.1g013684m.g, orange1.1g013845m.g, orange1.1g014310m.g, orange1.1g014622m.g, orange1.1g014734m.g, orange1.1g014982m.g, orange1.1g015164m.g, orange1.1g015268m.g, orange1.1g015616m.g, orange1.1g015745m.g, orange1.1g016333m.g, orange1.1g016353m.g, orange1.1g017119m.g,
orange1.1g017634m.g, orange1.1g017736m.g, orange1.1g017959m.g, orange1.1g017992m.g, orange1.1g018346m.g, orange1.1g018407m.g, orange1.1g018586m.g, orange1.1g018593m.g, orange1.1g018747m.g, orange1.1g019200m.g, orange1.1g019324m.g, orange1.1g019343m.g, orange1.1g019444m.g, orange1.1g019636m.g, orange1.1g019891m.g, orange1.1g019961m.g, orange1.1g020528m.g, orange1.1g020924m.g, orange1.1g020931m.g, orange1.1g021896m.g, orange1.1g022083m.g, orange1.1g023080m.g, orange1.1g024001m.g, orange1.1g024610m.g, orange1.1g024891m.g,
orange1.1g024982m.g, orange1.1g024983m.g, orange1.1g025027m.g, orange1.1g025193m.g, orange1.1g025214m.g, orange1.1g025532m.g, orange1.1g025565m.g, orange1.1g026183m.g, orange1.1g026240m.g, orange1.1g026416m.g, orange1.1g026645m.g, orange1.1g026868m.g, orange1.1g027375m.g, orange1.1g027395m.g, orange1.1g027486m.g, orange1.1g027751m.g, orange1.1g027788m.g, orange1.1g027997m.g, orange1.1g028183m.g, orange1.1g028305m.g, orange1.1g028709m.g, orange1.1g028913m.g, orange1.1g029643m.g, orange1.1g030026m.g, orange1.1g030077m.g,
orange1.1g030247m.g, orange1.1g030292m.g, orange1.1g030468m.g, orange1.1g030487m.g, orange1.1g030681m.g, orange1.1g030711m.g, orange1.1g030964m.g, orange1.1g031031m.g, orange1.1g031812m.g, orange1.1g031898m.g, orange1.1g031939m.g, orange1.1g032441m.g, orange1.1g033048m.g, orange1.1g033135m.g, orange1.1g033311m.g, orange1.1g033324m.g, orange1.1g033344m.g, orange1.1g033538m.g, orange1.1g033700m.g, orange1.1g034102m.g, orange1.1g034258m.g, orange1.1g034261m.g, orange1.1g034376m.g, orange1.1g034425m.g, orange1.1g034546m.g,
orange1.1g034647m.g, orange1.1g034866m.g, orange1.1g035257m.g, orange1.1g035319m.g, orange1.1g035522m.g, orange1.1g035695m.g, orange1.1g035739m.g, orange1.1g035767m.g, orange1.1g035860m.g, orange1.1g035929m.g, orange1.1g036369m.g, orange1.1g036386m.g, orange1.1g036607m.g, orange1.1g036672m.g, orange1.1g036725m.g, orange1.1g036851m.g, orange1.1g036889m.g, orange1.1g036925m.g, orange1.1g037075m.g, orange1.1g037392m.g, orange1.1g037424m.g, orange1.1g037425m.g, orange1.1g037839m.g, orange1.1g037913m.g, orange1.1g038428m.g,
orange1.1g038485m.g, orange1.1g038525m.g, orange1.1g038605m.g, orange1.1g038609m.g, orange1.1g038634m.g, orange1.1g038664m.g, orange1.1g038695m.g, orange1.1g038728m.g, orange1.1g038815m.g, orange1.1g038951m.g, orange1.1g039118m.g, orange1.1g039263m.g, orange1.1g039647m.g, orange1.1g039772m.g, orange1.1g039858m.g, orange1.1g039883m.g, orange1.1g040073m.g, orange1.1g040134m.g, orange1.1g040200m.g, orange1.1g040203m.g, orange1.1g040206m.g, orange1.1g040498m.g, orange1.1g040588m.g, orange1.1g040698m.g, orange1.1g040711m.g,
orange1.1g040823m.g, orange1.1g041224m.g, orange1.1g041285m.g, orange1.1g041414m.g, orange1.1g041775m.g, orange1.1g041800m.g, orange1.1g041819m.g, orange1.1g041985m.g, orange1.1g042169m.g, orange1.1g042246m.g, orange1.1g042303m.g, orange1.1g042411m.g, orange1.1g042412m.g, orange1.1g042576m.g, orange1.1g042688m.g, orange1.1g042936m.g, orange1.1g042970m.g, orange1.1g043102m.g, orange1.1g043185m.g, orange1.1g043362m.g, orange1.1g043487m.g, orange1.1g043773m.g, orange1.1g043833m.g, orange1.1g044053m.g, orange1.1g044254m.g,
orange1.1g044311m.g, orange1.1g044521m.g, orange1.1g044708m.g, orange1.1g044890m.g, orange1.1g045148m.g, orange1.1g045150m.g, orange1.1g045210m.g, orange1.1g045315m.g, orange1.1g045405m.g, orange1.1g045496m.g, orange1.1g045658m.g, orange1.1g045679m.g, orange1.1g045707m.g, orange1.1g045826m.g, orange1.1g045840m.g, orange1.1g045877m.g, orange1.1g046274m.g, orange1.1g046350m.g, orange1.1g046360m.g, orange1.1g046364m.g, orange1.1g046397m.g, orange1.1g046586m.g, orange1.1g046674m.g, orange1.1g046732m.g, orange1.1g046832m.g,
orange1.1g046957m.g, orange1.1g047044m.g, orange1.1g047148m.g, orange1.1g047194m.g, orange1.1g047263m.g, orange1.1g047336m.g, orange1.1g047375m.g, orange1.1g047475m.g, orange1.1g047627m.g, orange1.1g047659m.g, orange1.1g047748m.g, orange1.1g047991m.g, orange1.1g048062m.g, orange1.1g048139m.g, orange1.1g048602m.g, orange1.1g048640m.g, orange1.1g048786m.g, orange1.1g048822m.g

Regulon: orange1.1g022353m.g targets
